AGORA2 Eubacterium plexicaudatum ASF492: Fatty acid synthesis
Organism: Eubacterium plexicaudatum ASF492
105 reactions and 11 genes.

1. 3-oxoacyl-[acyl-carrier-protein] synthase (n-C10:0) (3OAS100), EC 2.3.1.41
   H+ + Malonyl-[acyl-carrier protein] + Octanoyl-ACP (n-C8:0ACP) → 3-Oxodecanoyl-[acyl-carrier protein] + acyl carrier protein + CO2  (cytosol)
   Genes: C823_RS28190 and C823_RS28205

2. 3-oxoacyl-[acyl-carrier-protein] reductase (n-C10:0) (3OAR100), EC 1.1.1.100
   3-Oxodecanoyl-[acyl-carrier protein] + H+ + NADPH ⇌ (R)-3-Hydroxydecanoyl-[acyl-carrier protein] + NADP+  (cytosol)
   Genes: C823_RS28165 or C823_RS28210 or C823_RS09965 or C823_RS03485 or C823_RS22220

3. 10-methyl-undecanoyl-ACPmalonyl-[acyl-carrier-protein] C-acyltransferase (decarboxylating) (3OAS10M11), EC 2.3.1.41
   10-methyl-undecanoyl-ACP + H+ + Malonyl-[acyl-carrier protein] → 12-methyl-3-oxo-tridecanoyl-ACP + acyl carrier protein + CO2  (cytosol)
   Genes: C823_RS28190 and C823_RS28205

4. 12-methyl-3-oxo-tridecanoyl-ACPNADP+ oxidoreductase (3OAR12M13), EC 1.1.1.100
   12-methyl-3-oxo-tridecanoyl-ACP + H+ + NADPH ⇌ 12-methyl-3-hydroxy-tridecanoyl-ACP + NADP+  (cytosol)
   Genes: C823_RS28165 or C823_RS22220 or C823_RS03485 or C823_RS28210 or C823_RS09965

5. 3-oxoacyl-[acyl-carrier-protein] synthase (n-C12:0) (3OAS120), EC 2.3.1.41
   Decanoyl-ACP (n-C10:0ACP) + H+ + Malonyl-[acyl-carrier protein] → 3-Oxododecanoyl-[acyl-carrier protein] + acyl carrier protein + CO2  (cytosol)
   Genes: C823_RS28205 and C823_RS28190

6. 3-oxoacyl-[acyl-carrier-protein] reductase (n-C12:0) (3OAR120), EC 1.1.1.100
   3-Oxododecanoyl-[acyl-carrier protein] + H+ + NADPH ⇌ (R)-3-Hydroxydodecanoyl-[acyl-carrier protein] + NADP+  (cytosol)
   Genes: C823_RS03485 or C823_RS22220 or C823_RS28210 or C823_RS09965 or C823_RS28165

7. 12-methyl-tridecanoyl-ACPmalonyl-[acyl-carrier-protein] C-acyltransferase (decarboxylating) (3OAS12M13), EC 2.3.1.41
   12-methyl-tridecanoyl-ACP + H+ + Malonyl-[acyl-carrier protein] → 14-methyl-3-oxo-pentadecanoyl-ACP + acyl carrier protein + CO2  (cytosol)
   Genes: C823_RS28190 and C823_RS28205

8. 14-methyl-3-oxo-pentadecanoyl-ACPNADP+ oxidoreductase (3OAR14M15), EC 1.1.1.100
   14-methyl-3-oxo-pentadecanoyl-ACP + H+ + NADPH ⇌ 14-methyl-3-hydroxy-pentadecanoyl-ACP + NADP+  (cytosol)
   Genes: C823_RS09965 or C823_RS28210 or C823_RS03485 or C823_RS22220 or C823_RS28165

9. 3-oxoacyl-[acyl-carrier-protein] synthase (n-C14:0) (3OAS140), EC 2.3.1.41
   Dodecanoyl-ACP (n-C12:0ACP) + H+ + Malonyl-[acyl-carrier protein] → 3-Oxotetradecanoyl-[acyl-carrier protein] + acyl carrier protein + CO2  (cytosol)
   Genes: C823_RS28205 and C823_RS28190

10. 3-oxoacyl-[acyl-carrier-protein] reductase (n-C14:0) (3OAR140), EC 1.1.1.100
   3-Oxotetradecanoyl-[acyl-carrier protein] + H+ + NADPH ⇌ (R)-3-Hydroxytetradecanoyl-[acyl-carrier protein] + NADP+  (cytosol)
   Genes: C823_RS28165 or C823_RS28210 or C823_RS09965 or C823_RS22220 or C823_RS03485

11. 3-oxoacyl-[acyl-carrier-protein] synthase (n-C16:0) (3OAS160), EC 2.3.1.41
   H+ + Malonyl-[acyl-carrier protein] + Myristoyl-ACP (n-C14:0ACP) → 3-Oxohexadecanoyl-[acyl-carrier protein] + acyl carrier protein + CO2  (cytosol)
   Genes: C823_RS28205 and C823_RS28190

12. 3-oxoacyl-[acyl-carrier-protein] reductase (n-C16:0) (3OAR160), EC 1.1.1.100
   3-Oxohexadecanoyl-[acyl-carrier protein] + H+ + NADPH ⇌ R-3-hydroxypalmitoyl-[acyl-carrier protein] + NADP+  (cytosol)
   Genes: C823_RS28210 or C823_RS09965 or C823_RS03485 or C823_RS22220 or C823_RS28165

13. 3-oxoacyl-[acyl-carrier-protein] synthase (n-C18:0) (3OAS180), EC 2.3.1.41
   H+ + Malonyl-[acyl-carrier protein] + Palmitoyl-ACP (n-C16:0ACP) → 3-Oxooctadecanoyl-[acyl-carrier protein] + acyl carrier protein + CO2  (cytosol)
   Genes: C823_RS28190 and C823_RS28205

14. 3-oxoacyl-[acyl-carrier-protein] reductase (n-C18:0) (3OAR180), EC 1.1.1.100
   3-Oxooctadecanoyl-[acyl-carrier protein] + H+ + NADPH ⇌ (R)-3-Hydroxyoctadecanoyl-[acyl-carrier protein] + NADP+  (cytosol)
   Genes: C823_RS22220 or C823_RS03485 or C823_RS09965 or C823_RS28210 or C823_RS28165

15. 2-methylpropionyl-ACPmalonyl-[acyl-carrier-protein] C-acyltransferase (decarboxylating) (3OAS2M3), EC 2.3.1.41
   2-methylpropionyl-ACP,isobutyryl-ACP + H+ + Malonyl-[acyl-carrier protein] → 4-methyl-3-oxo-pentanoyl-ACP + acyl carrier protein + CO2  (cytosol)
   Genes: C823_RS28205 and C823_RS28190

16. 4-methyl-3-oxo-pentanoyl-ACPNADP+ oxidoreductase (3OAR4M5), EC 1.1.1.100
   4-methyl-3-oxo-pentanoyl-ACP + H+ + NADPH ⇌ 4-methyl-3-hydroxy-pentanoyl-ACP + NADP+  (cytosol)
   Genes: C823_RS28210 or C823_RS09965 or C823_RS22220 or C823_RS03485 or C823_RS28165

17. 3-methylbutanoyl-ACPmalonyl-[acyl-carrier-protein] C-acyltransferase (decarboxylating) (3OAS3M4), EC 2.3.1.41
   3-methylbutanoyl-ACP,isovaleryl-ACP + H+ + Malonyl-[acyl-carrier protein] → 5-methyl-3-oxo-hexanoyl-ACP + acyl carrier protein + CO2  (cytosol)
   Genes: C823_RS28190 and C823_RS28205

18. 5-methyl-3-oxo-hexanoyl-ACPNADP+ oxidoreductase (3OAR5M6), EC 1.1.1.100
   5-methyl-3-oxo-hexanoyl-ACP + H+ + NADPH ⇌ 5-methyl-3-hydroxy-hexanoyl-ACP + NADP+  (cytosol)
   Genes: C823_RS28210 or C823_RS09965 or C823_RS03485 or C823_RS22220 or C823_RS28165

19. 5-methyl-3-hydroxy-hexanoyl-ACP hydro-lyase (3HAD5M6), EC 4.2.1.59
   5-methyl-3-hydroxy-hexanoyl-ACP → 5-methyl-trans-hex-2-enoyl-ACP + H2O  (cytosol)

20. 5mthex2eACP[c][e]:nad[c]P+ oxidoreductase (A-specific) (EAR5M6), EC 1.3.1.10
   5-methyl-trans-hex-2-enoyl-ACP + H+ + NADPH → 5-methyl-hexanoyl-ACP + NADP+  (cytosol)

21. 5-methyl-hexanoyl-ACPmalonyl-[acyl-carrier-protein] C-acyltransferase (decarboxylating) (3OAS5M6), EC 2.3.1.41
   5-methyl-hexanoyl-ACP + H+ + Malonyl-[acyl-carrier protein] → 7-methyl-3-oxo-octanoyl-ACP + acyl carrier protein + CO2  (cytosol)
   Genes: C823_RS28205 and C823_RS28190

22. 7-methyl-3-oxo-octanoyl-ACPNADP+ oxidoreductase (3OAR7M8), EC 1.1.1.100
   7-methyl-3-oxo-octanoyl-ACP + H+ + NADPH ⇌ 7-methyl-3-hydroxy-octanoyl-ACP + NADP+  (cytosol)
   Genes: C823_RS09965 or C823_RS28210 or C823_RS03485 or C823_RS22220 or C823_RS28165

23. 7-methyl-3-hydroxy-octanoyl-ACP hydro-lyase (3HAD7M8), EC 4.2.1.59
   7-methyl-3-hydroxy-octanoyl-ACP → 7-methyl-trans-oct-2-enoyl-ACP + H2O  (cytosol)

24. 7mtoct2eACP[c][e]:nad[c]P+ oxidoreductase (A-specific) (EAR7M8), EC 1.3.1.10
   7-methyl-trans-oct-2-enoyl-ACP + H+ + NADPH → 7-methyl-octanoyl-ACP + NADP+  (cytosol)

25. 7-methyl-octanoyl-ACPmalonyl-[acyl-carrier-protein] C-acyltransferase (decarboxylating) (3OAS7M8), EC 2.3.1.41
   7-methyl-octanoyl-ACP + H+ + Malonyl-[acyl-carrier protein] → 9-methyl-3-oxo-decanoyl-ACP + acyl carrier protein + CO2  (cytosol)
   Genes: C823_RS28205 and C823_RS28190

26. 9-methyl-3-oxo-decanoyl-ACPNADP+ oxidoreductase (3OAR9M10), EC 1.1.1.100
   9-methyl-3-oxo-decanoyl-ACP + H+ + NADPH ⇌ 9-methyl-3-hydroxy-decanoyl-ACP + NADP+  (cytosol)
   Genes: C823_RS03485 or C823_RS22220 or C823_RS09965 or C823_RS28210 or C823_RS28165

27. 9-methyl-3-hydroxy-decanoyl-ACP hydro-lyase (3HAD9M10), EC 4.2.1.59
   9-methyl-3-hydroxy-decanoyl-ACP → 9-methyl-trans-dec-2-enoyl-ACP + H2O  (cytosol)

28. 9-methyl-trans-dec-2-enoyl-ACPNAD+ oxidoreductase (A-specific) (EAR9M10x), EC 1.3.1.9
   9-methyl-trans-dec-2-enoyl-ACP + H+ + NADH → 9-methyl-decanoyl-ACP + NAD+  (cytosol)

29. 9-methyl-decanoyl-ACPmalonyl-[acyl-carrier-protein] C-acyltransferase (decarboxylating) (3OAS9M10), EC 2.3.1.41
   9-methyl-decanoyl-ACP + H+ + Malonyl-[acyl-carrier protein] → 11-methyl-3-oxo-dodecanoyl-ACP + acyl carrier protein + CO2  (cytosol)
   Genes: C823_RS28190 and C823_RS28205

30. 11-methyl-3-oxo-dodecanoyl-ACPNADP+ oxidoreductase (3OAR11M12), EC 1.1.1.100
   11-methyl-3-oxo-dodecanoyl-ACP + H+ + NADPH ⇌ 11-methyl-3-hydroxy-dodecanoyl-ACP + NADP+  (cytosol)
   Genes: C823_RS28165 or C823_RS03485 or C823_RS22220 or C823_RS28210 or C823_RS09965

31. 11-methyl-3-hydroxy-dodecanoyl-ACP hydro-lyase (3HAD11M12), EC 4.2.1.59
   11-methyl-3-hydroxy-dodecanoyl-ACP → 11-methyl-trans-dodec-2-enoyl-ACP + H2O  (cytosol)

32. 11-methyl-trans-dodec-2-enoyl-ACPNAD+ oxidoreductase (A-specific) (EAR11M12x), EC 1.3.1.9
   11-methyl-trans-dodec-2-enoyl-ACP + H+ + NADH → 11-methyl-dodecanoyl-ACP + NAD+  (cytosol)

33. 11-methyl-dodecanoyl-ACPmalonyl-[acyl-carrier-protein] C-acyltransferase (decarboxylating) (3OAS11M12), EC 2.3.1.41
   11-methyl-dodecanoyl-ACP + H+ + Malonyl-[acyl-carrier protein] → 13-methyl-3-oxo-tetra-decanoyl-ACP + acyl carrier protein + CO2  (cytosol)
   Genes: C823_RS28205 and C823_RS28190

34. 13-methyl-3-oxo-tetra-decanoyl-ACPNADP+ oxidoreductase (3OAR13M14), EC 1.1.1.100
   13-methyl-3-oxo-tetra-decanoyl-ACP + H+ + NADPH ⇌ 13-methyl-3-hydroxy-tetra-decanoyl-ACP + NADP+  (cytosol)
   Genes: C823_RS28165 or C823_RS03485 or C823_RS22220 or C823_RS28210 or C823_RS09965

35. 13-methyl-3-hydroxy-tetra-decanoyl-ACP hydro-lyase (3HAD13M14), EC 4.2.1.59
   13-methyl-3-hydroxy-tetra-decanoyl-ACP → 13-methyl-trans-tetra-dec-2-enoyl-ACP + H2O  (cytosol)

36. 13-methyl-trans-tetra-dec-2-enoyl-ACPNAD+ oxidoreductase (A-specific) (EAR13M14x), EC 1.3.1.9
   13-methyl-trans-tetra-dec-2-enoyl-ACP + H+ + NADH → 13-methyl-tetra-decanoyl-ACP + NAD+  (cytosol)

37. 13-methyl-tetra-decanoyl-ACPmalonyl-[acyl-carrier-protein] C-acyltransferase (decarboxylating) (3OAS13M14), EC 2.3.1.41
   13-methyl-tetra-decanoyl-ACP + H+ + Malonyl-[acyl-carrier protein] → 15-methyl-3-oxo-hexa-decanoyl-ACP + acyl carrier protein + CO2  (cytosol)
   Genes: C823_RS28190 and C823_RS28205

38. 15-methyl-3-oxo-hexa-decanoyl-ACPNADP+ oxidoreductase (3OAR15M16), EC 1.1.1.100
   15-methyl-3-oxo-hexa-decanoyl-ACP + H+ + NADPH ⇌ 15-methyl-3-hydroxy-hexa-decanoyl-ACP + NADP+  (cytosol)
   Genes: C823_RS28165 or C823_RS28210 or C823_RS09965 or C823_RS03485 or C823_RS22220

39. 15-methyl-3-hydroxy-hexa-decanoyl-ACP hydro-lyase (3HAD15M16), EC 4.2.1.59
   15-methyl-3-hydroxy-hexa-decanoyl-ACP → 15-methyl-trans-hexa-dec-2-enoyl-ACP + H2O  (cytosol)

40. 15mtpalm2eACP[c][e]:nad[c]P+ oxidoreductase (A-specific) (EAR15M16), EC 1.3.1.10
   15-methyl-trans-hexa-dec-2-enoyl-ACP + H+ + NADPH → 15-methyl-hexa-decanoyl-ACP + NADP+  (cytosol)

41. 4-methyl-3-oxo-hexanoyl-ACPmalonyl-[acyl-carrier-protein] C-acyltransferase (decarboxylating) (3OAS4M3O6), EC 2.3.1.41
   2-methylbutanoyl-ACP,2-methylbutyryl-ACP + H+ + Malonyl-[acyl-carrier protein] → 4-methyl-3-oxo-hexanoyl-ACP + acyl carrier protein + CO2  (cytosol)
   Genes: C823_RS28205 and C823_RS28190

42. 4-methyl-3-oxo-hexanoyl-ACPNADP+ oxidoreductase (3OAR4M6), EC 1.1.1.100
   4-methyl-3-oxo-hexanoyl-ACP + H+ + NADPH ⇌ 4-methyl-3-hydroxy-hexanoyl-ACP + NADP+  (cytosol)
   Genes: C823_RS28165 or C823_RS22220 or C823_RS03485 or C823_RS28210 or C823_RS09965

43. 4-methyl-3-hydroxy-hexanoyl-ACP hydro-lyase (3HAD4M6), EC 4.2.1.59
   4-methyl-3-hydroxy-hexanoyl-ACP → 4-methyl-trans-hex-2-enoyl-ACP + H2O  (cytosol)

44. 4mthex2eACP[c][e]:nad[c]P+ oxidoreductase (A-specific) (EAR4M6), EC 1.3.1.10
   4-methyl-trans-hex-2-enoyl-ACP + H+ + NADPH → 4-methyl-hexanoyl-ACP + NADP+  (cytosol)

45. 4-methyl-hexanoyl-ACPmalonyl-[acyl-carrier-protein] C-acyltransferase (decarboxylating) (3OAS4M6), EC 2.3.1.41
   4-methyl-hexanoyl-ACP + H+ + Malonyl-[acyl-carrier protein] → 6-methyl-3-oxo-octanoyl-ACP + acyl carrier protein + CO2  (cytosol)
   Genes: C823_RS28190 and C823_RS28205

46. 6-methyl-3-oxo-octanoyl-ACPNADP+ oxidoreductase (3OAR6M8), EC 1.1.1.100
   6-methyl-3-oxo-octanoyl-ACP + H+ + NADPH ⇌ 6-methyl-3-hydroxy-octanoyl-ACP + NADP+  (cytosol)
   Genes: C823_RS28165 or C823_RS09965 or C823_RS28210 or C823_RS03485 or C823_RS22220

47. 6-methyl-3-hydroxy-octanoyl-ACP hydro-lyase (3HAD6M8), EC 4.2.1.59
   6-methyl-3-hydroxy-octanoyl-ACP → 6-methyl-trans-oct-2-enoyl-ACP + H2O  (cytosol)

48. 6-methyl-trans-oct-2-enoyl-ACPNAD+ oxidoreductase (A-specific) (EAR6M8x), EC 1.3.1.9
   6-methyl-trans-oct-2-enoyl-ACP + H+ + NADH → 6-methyl-octanoyl-ACP + NAD+  (cytosol)

49. 6-methyl-octanoyl-ACPmalonyl-[acyl-carrier-protein] C-acyltransferase (decarboxylating) (3OAS6M8), EC 2.3.1.41
   6-methyl-octanoyl-ACP + H+ + Malonyl-[acyl-carrier protein] → 8-methyl-3-oxo-decanoyl-ACP + acyl carrier protein + CO2  (cytosol)
   Genes: C823_RS28205 and C823_RS28190

50. 8-methyl-3-oxo-decanoyl-ACPNADP+ oxidoreductase (3OAR8M10), EC 1.1.1.100
   8-methyl-3-oxo-decanoyl-ACP + H+ + NADPH ⇌ 8-methyl-3-hydroxy-decanoyl-ACP + NADP+  (cytosol)
   Genes: C823_RS28165 or C823_RS09965 or C823_RS28210 or C823_RS03485 or C823_RS22220

51. 8-methyl-3-hydroxy-decanoyl-ACP hydro-lyase (3HAD8M10), EC 4.2.1.59
   8-methyl-3-hydroxy-decanoyl-ACP → 8-methyl-trans-dec-2-enoyl-ACP + H2O  (cytosol)

52. 8-methyl-trans-dec-2-enoyl-ACPNAD+ oxidoreductase (A-specific) (EAR8M10x), EC 1.3.1.9
   8-methyl-trans-dec-2-enoyl-ACP + H+ + NADH → 8-methyl-decanoyl-ACP + NAD+  (cytosol)

53. 8-methyl-decanoyl-ACPmalonyl-[acyl-carrier-protein] C-acyltransferase (decarboxylating) (3OAS8M10), EC 2.3.1.41
   8-methyl-decanoyl-ACP + H+ + Malonyl-[acyl-carrier protein] → 10-methyl-3-oxo-dodecanoyl-ACP + acyl carrier protein + CO2  (cytosol)
   Genes: C823_RS28190 and C823_RS28205

54. 10-methyl-3-oxo-dodecanoyl-ACPNADP+ oxidoreductase (3OAR10M12), EC 1.1.1.100
   10-methyl-3-oxo-dodecanoyl-ACP + H+ + NADPH ⇌ 10-methyl-3-hydroxy-dodecanoyl-ACP + NADP+  (cytosol)
   Genes: C823_RS09965 or C823_RS28210 or C823_RS03485 or C823_RS22220 or C823_RS28165

55. 10-methyl-3-hydroxy-dodecanoyl-ACP hydro-lyase (3HAD10M12), EC 4.2.1.59
   10-methyl-3-hydroxy-dodecanoyl-ACP → 10-methyl-trans-dodec-2-enoyl-ACP + H2O  (cytosol)

56. 10mtddec2eACP[c][e]:nad[c]P+ oxidoreductase (A-specific) (EAR10M12), EC 1.3.1.10
   10-methyl-trans-dodec-2-enoyl-ACP + H+ + NADPH → 10-methyl-dodecanoyl-ACP + NADP+  (cytosol)

57. 10-methyl-dodecanoyl-ACPmalonyl-[acyl-carrier-protein] C-acyltransferase (decarboxylating) (3OAS10M12), EC 2.3.1.41
   10-methyl-dodecanoyl-ACP + H+ + Malonyl-[acyl-carrier protein] → 12-methyl-3-oxo-tetra-decanoyl-ACP + acyl carrier protein + CO2  (cytosol)
   Genes: C823_RS28205 and C823_RS28190

58. 12-methyl-3-oxo-tetra-decanoyl-ACPNADP+ oxidoreductase (3OAR12M14), EC 1.1.1.100
   12-methyl-3-oxo-tetra-decanoyl-ACP + H+ + NADPH ⇌ 12-methyl-3-hydroxy-tetra-decanoyl-ACP + NADP+  (cytosol)
   Genes: C823_RS03485 or C823_RS22220 or C823_RS28210 or C823_RS09965 or C823_RS28165

59. 12-methyl-3-hydroxy-tetra-decanoyl-ACP hydro-lyase (3HAD12M14), EC 4.2.1.59
   12-methyl-3-hydroxy-tetra-decanoyl-ACP → 12-methyl-trans-tetra-dec-2-enoyl-ACP + H2O  (cytosol)

60. 12-methyl-trans-tetra-dec-2-enoyl-ACPNAD+ oxidoreductase (A-specific) (EAR12M14x), EC 1.3.1.9
   12-methyl-trans-tetra-dec-2-enoyl-ACP + H+ + NADH → 12-methyl-tetra-decanoyl-ACP + NAD+  (cytosol)

61. 12-methyl-tetra-decanoyl-ACPmalonyl-[acyl-carrier-protein] C-acyltransferase (decarboxylating) (3OAS12M14), EC 2.3.1.41
   12-methyl-tetra-decanoyl-ACP + H+ + Malonyl-[acyl-carrier protein] → 14-methyl-3-oxo-hexa-decanoyl-ACP + acyl carrier protein + CO2  (cytosol)
   Genes: C823_RS28205 and C823_RS28190

62. 14-methyl-3-oxo-hexa-decanoyl-ACPNADP+ oxidoreductase (3OAR14M16), EC 1.1.1.100
   14-methyl-3-oxo-hexa-decanoyl-ACP + H+ + NADPH ⇌ 14-methyl-3-hydroxy-hexa-decanoyl-ACP + NADP+  (cytosol)
   Genes: C823_RS28165 or C823_RS09965 or C823_RS28210 or C823_RS03485 or C823_RS22220

63. 14-methyl-3-hydroxy-hexa-decanoyl-ACP hydro-lyase (3HAD14M16), EC 4.2.1.59
   14-methyl-3-hydroxy-hexa-decanoyl-ACP → 14-methyl-trans-hexa-dec-2-enoyl-ACP + H2O  (cytosol)

64. 14mtpalm2eACP[c][e]:nad[c]P+ oxidoreductase (A-specific) (EAR14M16), EC 1.3.1.10
   14-methyl-trans-hexa-dec-2-enoyl-ACP + H+ + NADPH → 14-methyl-hexa-decanoyl-ACP + NADP+  (cytosol)

65. 4-methyl-pentanoyl-ACPmalonyl-[acyl-carrier-protein] C-acyltransferase (decarboxylating) (3OAS4M5), EC 2.3.1.41
   4-methyl-pentanoyl-ACP + H+ + Malonyl-[acyl-carrier protein] → 6-methyl-3-oxo-heptanoyl-ACP + acyl carrier protein + CO2  (cytosol)
   Genes: C823_RS28190 and C823_RS28205

66. 6-methyl-3-oxo-heptanoyl-ACPNADP+ oxidoreductase (3OAR6M7), EC 1.1.1.100
   6-methyl-3-oxo-heptanoyl-ACP + H+ + NADPH ⇌ 6-methyl-3-hydroxy-heptanoyl-ACP + NADP+  (cytosol)
   Genes: C823_RS28165 or C823_RS03485 or C823_RS22220 or C823_RS28210 or C823_RS09965

67. 3-oxoacyl-[acyl-carrier-protein] synthase (n-C6:0) (3OAS60), EC 2.3.1.41
   Butyryl-ACP (n-C4:0ACP) + H+ + Malonyl-[acyl-carrier protein] → 3-Oxohexanoyl-[acyl-carrier protein] + acyl carrier protein + CO2  (cytosol)
   Genes: C823_RS28205 and C823_RS28190

68. 3-oxoacyl-[acyl-carrier-protein] reductase (n-C6:0) (3OAR60), EC 1.1.1.100
   3-Oxohexanoyl-[acyl-carrier protein] + H+ + NADPH ⇌ (R)-3-Hydroxyhexanoyl-[acyl-carrier protein] + NADP+  (cytosol)
   Genes: C823_RS28165 or C823_RS09965 or C823_RS28210 or C823_RS03485 or C823_RS22220

69. 6-methyl-heptanoyl-ACPmalonyl-[acyl-carrier-protein] C-acyltransferase (decarboxylating) (3OAS6M7), EC 2.3.1.41
   6-methyl-heptanoyl-ACP + H+ + Malonyl-[acyl-carrier protein] → 8-methyl-3-oxo-nonanoyl-ACP + acyl carrier protein + CO2  (cytosol)
   Genes: C823_RS28205 and C823_RS28190

70. 8-methyl-3-oxo-nonanoyl-ACPNADP+ oxidoreductase (3OAR8M9), EC 1.1.1.100
   8-methyl-3-oxo-nonanoyl-ACP + H+ + NADPH ⇌ 8-methyl-3-hydroxy-nonanoyl-ACP + NADP+  (cytosol)
   Genes: C823_RS22220 or C823_RS03485 or C823_RS09965 or C823_RS28210 or C823_RS28165

71. 3-oxoacyl-[acyl-carrier-protein] synthase (n-C8:0) (3OAS80), EC 2.3.1.41
   H+ + Hexanoyl-ACP (n-C6:0ACP) + Malonyl-[acyl-carrier protein] → 3-Oxooctanoyl-[acyl-carrier protein] + acyl carrier protein + CO2  (cytosol)
   Genes: C823_RS28190 and C823_RS28205

72. 3-oxoacyl-[acyl-carrier-protein] reductase (n-C8:0) (3OAR80), EC 1.1.1.100
   3-Oxooctanoyl-[acyl-carrier protein] + H+ + NADPH ⇌ (R)-3-Hydroxyoctanoyl-[acyl-carrier protein] + NADP+  (cytosol)
   Genes: C823_RS03485 or C823_RS22220 or C823_RS28210 or C823_RS09965 or C823_RS28165

73. 8-methyl-nonanoyl-ACPmalonyl-[acyl-carrier-protein] C-acyltransferase (decarboxylating) (3OAS8M9), EC 2.3.1.41
   8-methyl-nonanoyl-ACP + H+ + Malonyl-[acyl-carrier protein] → 10-methyl-3-oxo-undecanoyl-ACP + acyl carrier protein + CO2  (cytosol)
   Genes: C823_RS28190 and C823_RS28205

74. 10-methyl-3-oxo-undecanoyl-ACPNADP+ oxidoreductase (3OAR10M11), EC 1.1.1.100
   10-methyl-3-oxo-undecanoyl-ACP + H+ + NADPH ⇌ 10-methyl-3-hydroxy-undecanoyl-ACP + NADP+  (cytosol)
   Genes: C823_RS22220 or C823_RS03485 or C823_RS09965 or C823_RS28210 or C823_RS28165

75. 3-hydroxyacyl-CoA dehydratase (3-hydroxyisobutyryl-CoA) (ECOAH12), EC 4.2.1.17
   2-Methylprop-2-enoyl-CoA + H2O → (S)-3-Hydroxyisobutyryl-CoA  (cytosol)
   Genes: C823_RS26530

76. 3-hydroxyacyl-CoA ((R)-3-hydroxybutanoyl-CoA) (ECOAH1R), EC 4.2.1.55
   (R)-3-hydroxybutanoyl-CoA(4-) ⇌ crotonoyl-CoA(4-) + H2O  (cytosol)
   Genes: C823_RS05760

77. 3-hydroxyacyl-CoA dehydratase (3-hydroxybutanoyl-CoA) (ECOAH1), EC 4.2.1.17
   (S)-3-hydroxybutanoyl-CoA(4-) ⇌ crotonoyl-CoA(4-) + H2O  (cytosol)
   Genes: C823_RS26530

78. 2-Methylprop-2-enoyl-CoA (2-Methylbut-2-enoyl-CoA) (ECOAH9), EC 4.2.1.17
   2-methylcrotonoyl-CoA(4-) + H2O ⇌ (2S,3S)-3-hydroxy-2-methylbutanoyl-CoA(4-)  (cytosol)
   Genes: C823_RS26530

79. 3-hydroxyacyl-CoA dehydrogenase (2-Methylacetoacetyl-CoA) (HACD9), EC 1.1.1.35
   (2S,3S)-3-hydroxy-2-methylbutanoyl-CoA(4-) + NAD+ ⇌ 2-methylacetoacetyl-CoA(4-) + H+ + NADH  (cytosol)
   Genes: unknown gene and C823_RS23485

80. Fatty-Acid- Coenzyme A Ligase (Tetradecanoate) (FACOAL140i), EC 6.2.1.3
   ATP + CoA + tetradecanoate (n-C14:0) → AMP + Diphosphate + Tetradecanoyl-CoA (n-C14:0CoA)  (cytosol)
   Genes: C823_RS02000

81. C160 Fatty Acid Activation (FACOAL160i), EC 6.2.1.3
   ATP + CoA + Hexadecanoate (n-C16:0) → AMP + Palmitoyl-CoA (n-C16:0CoA) + Diphosphate  (cytosol)
   Genes: C823_RS02000

82. Fatty-Acid- Coenzyme A Ligase (Hexadecenoate) (FACOAL161)
   ATP + CoA + Hexadecenoate (n-C16:1) ⇌ AMP + Hexadecenoyl-CoA (n-C16:1CoA) + Diphosphate  (cytosol)
   Genes: C823_RS02000

83. C180 Fatty Acid Activation (FACOAL180i), EC 6.2.1.3
   ATP + CoA + octadecanoate (n-C18:0) → AMP + Diphosphate + Stearoyl-CoA (n-C18:0CoA)  (cytosol)
   Genes: C823_RS02000

84. C181 Fatty Acid Activation (FACOAL181i), EC 6.2.1.3
   ATP + CoA + octadecenoate (n-C18:1) → AMP + Octadecenoyl-CoA (n-C18:1CoA) + Diphosphate  (cytosol)
   Genes: C823_RS02000

85. fatty-acid--CoA ligase (ANTEISO15) (FACOALAI15), EC 6.2.1.3
   ATP + CoA + Fatty acid (Anteiso-C15:0) ⇌ fa4coa,Anteiso-C15:0 CoA Anteisopentadecanoyl-CoA + AMP + Diphosphate  (cytosol)
   Genes: C823_RS02000

86. fatty-acid--CoA ligase (ANTEISO17) (FACOALAI17), EC 6.2.1.3
   ATP + CoA + Fatty acid (Anteiso-C17:0) ⇌ fa12coa,Anteiso-C17:0 CoA Anteisoheptadecanoyl-CoA + AMP + Diphosphate  (cytosol)
   Genes: C823_RS02000

87. fatty-acid--CoA ligase (ISO14) (FACOALI14), EC 6.2.1.3
   ATP + CoA + Fatty acid (Iso-C14:0) ⇌ AMP + fa1coa,Iso-C14:0 CoA Isotetradecanoyl-CoA + Diphosphate  (cytosol)
   Genes: C823_RS02000

88. fatty-acid--CoA ligase (ISO15) (FACOALI15), EC 6.2.1.3
   ATP + CoA + Fatty acid (Iso-C15:0) ⇌ AMP + fa3coa,Iso-C15:0 CoA Isopentadecanoyl-CoA + Diphosphate  (cytosol)
   Genes: C823_RS02000

89. fatty-acid--CoA ligase (ISO16) (FACOALI16), EC 6.2.1.3
   ATP + CoA + Fatty acid (iso-C16:0) ⇌ AMP + fa6coa,Iso-C16:0 CoA Isohexadecanoyl-CoA + Diphosphate  (cytosol)
   Genes: C823_RS02000

90. fatty-acid--CoA ligase (ISO17) (FACOALI17), EC 6.2.1.3
   ATP + CoA + Fatty acid (Iso-C17:0) ⇌ AMP + fa11coa, Iso-C17:0 CoA Isoheptadecanoyl-CoA + Diphosphate  (cytosol)
   Genes: C823_RS02000

91. 3-hydroxyacyl-CoA dehydrogenase (acetoacetyl-CoA) (HACD1), EC 1.1.1.35
   Acetoacetyl-CoA + H+ + NADH ⇌ (S)-3-hydroxybutanoyl-CoA(4-) + NAD+  (cytosol)
   Genes: C823_RS23485 and unknown gene

92. 3-hydroxyacyl-CoA dehydrogenase (3-oxohexanoyl-CoA) (HACD2), EC 1.1.1.35
   3-Oxohexanoyl-CoA + H+ + NADH ⇌ (S)-3-Hydroxyhexanoyl-CoA + NAD+  (cytosol)
   Genes: unknown gene and C823_RS23485

93. 3-hydroxyacyl-CoA dehydrogenase (3-oxooctanoyl-CoA) (HACD3), EC 1.1.1.35
   3-Oxooctanoyl-CoA + H+ + NADH ⇌ (S)-3-Hydroxyoctanoyl-CoA + NAD+  (cytosol)
   Genes: C823_RS23485 and unknown gene

94. 3-hydroxyacyl-CoA dehydratase (3-hydroxyoctanoyl-CoA) (ECOAH3), EC 4.2.1.17
   (S)-3-Hydroxyoctanoyl-CoA ⇌ H2O + trans-Oct-2-enoyl-CoA  (cytosol)
   Genes: C823_RS26530

95. 3-hydroxyacyl-CoA dehydrogenase (3-oxodecanoyl-CoA) (HACD4), EC 1.1.1.35
   3-Oxodecanoyl-CoA + H+ + NADH ⇌ (S)-3-Hydroxydecanoyl-CoA + NAD+  (cytosol)
   Genes: C823_RS23485 and unknown gene

96. 3-hydroxyacyl-CoA dehydratase (3-hydroxydecanoyl-CoA) (ECOAH4), EC 4.2.1.17
   (S)-3-Hydroxydecanoyl-CoA ⇌ trans-Dec-2-enoyl-CoA + H2O  (cytosol)
   Genes: C823_RS26530

97. 3-hydroxyacyl-CoA dehydrogenase (3-oxododecanoyl-CoA) (HACD5), EC 1.1.1.35
   3-Oxododecanoyl-CoA + H+ + NADH ⇌ (S)-3-Hydroxydodecanoyl-CoA + NAD+  (cytosol)
   Genes: C823_RS23485 and unknown gene

98. 3-hydroxyacyl-CoA dehydratase (3-hydroxydodecanoyl-CoA) (ECOAH5), EC 4.2.1.17
   (S)-3-Hydroxydodecanoyl-CoA ⇌ trans-Dodec-2-enoyl-CoA + H2O  (cytosol)
   Genes: C823_RS26530

99. 3-hydroxyacyl-CoA dehydrogenase (3-oxotetradecanoyl-CoA) (HACD6), EC 1.1.1.35
   3-Oxotetradecanoyl-CoA + H+ + NADH ⇌ (S)-3-Hydroxytetradecanoyl-CoA + NAD+  (cytosol)
   Genes: C823_RS23485 and unknown gene

100. 3-hydroxyacyl-CoA dehydratase (3-hydroxytetradecanoyl-CoA) (ECOAH6), EC 4.2.1.17
   (S)-3-Hydroxytetradecanoyl-CoA ⇌ H2O + trans-Tetradec-2-enoyl-CoA  (cytosol)
   Genes: C823_RS26530

101. 3-hydroxyacyl-CoA dehydrogenase (3-oxohexadecanoyl-CoA) (HACD7), EC 1.1.1.35
   3-oxopalmitoyl-CoA(4-) + H+ + NADH ⇌ (S)-3-Hydroxyhexadecanoyl-CoA + NAD+  (cytosol)
   Genes: unknown gene and C823_RS23485

102. 3-hydroxyacyl-CoA dehydratase (3-hydroxyhexadecanoyl-CoA) (ECOAH7), EC 4.2.1.17
   (S)-3-Hydroxyhexadecanoyl-CoA ⇌ H2O + trans-Hexadec-2-enoyl-CoA  (cytosol)
   Genes: C823_RS26530

103. 3-hydroxyadipyl-CoA dehydrogenase (NADH) (HADPCOADH3), EC 1.1.1.35
   (3S)-3-Hydroxyadipyl-CoA + NAD+ → H+ + NADH + 3-Oxoadipyl-CoA  (cytosol)
   Genes: C823_RS23485 and unknown gene

104. beta-ketoacyl-ACP synthase (KAS14), EC 2.3.1.41
   Acetyl-ACP + H+ + Malonyl-[acyl-carrier protein] → acyl carrier protein + Acetoacetyl-ACP + CO2  (cytosol)
   Genes: C823_RS28190 and C823_RS28205

105. 3-oxoacyl-[acyl-carrier-protein] reductase (n-C4:0) (3OAR40), EC 1.1.1.100
   Acetoacetyl-ACP + H+ + NADPH ⇌ (3R)-3-Hydroxyacyl-[acyl-carrier protein] + NADP+  (cytosol)
   Genes: C823_RS28165 or C823_RS03485 or C823_RS22220 or C823_RS28210 or C823_RS09965

Genes: C823_RS28165, C823_RS28210, C823_RS09965, C823_RS03485, C823_RS22220, C823_RS28190, C823_RS28205, C823_RS26530, C823_RS05760, C823_RS02000, C823_RS23485